Cellular respiration > glycolysis > methylglyoxal degradation
Aegilops tauschii, MapMan bin assignment (PLAZA 5.0)

Identifier: 2.1.2
Parent bin: Cellular respiration > glycolysis
Child terms with annotated genes: Cellular respiration > glycolysis > methylglyoxal degradation > lactoyl-glutathione lyase (GLX1) (6); Cellular respiration > glycolysis > methylglyoxal degradation > hydroxy-acyl-glutathione hydrolase (GLX2) (2); Cellular respiration > glycolysis > methylglyoxal degradation > glutathione-independent glyoxalase (GLY-III) (1); Cellular respiration > glycolysis > methylglyoxal degradation > D-lactate dehydrogenase (2)

Cellular respiration > glycolysis > methylglyoxal degradation > lactoyl-glutathione lyase (GLX1) (6):
- AET1Gv20322500
- AET2Gv20132300
- AET5Gv21054000
- AET5Gv21054200
- AET6Gv20568700
- AET7Gv20881400

Cellular respiration > glycolysis > methylglyoxal degradation > hydroxy-acyl-glutathione hydrolase (GLX2) (2):
AET5Gv20704800, AET4Gv20455800

Cellular respiration > glycolysis > methylglyoxal degradation > glutathione-independent glyoxalase (GLY-III) (1):
AET2Gv21198800

Cellular respiration > glycolysis > methylglyoxal degradation > D-lactate dehydrogenase (2):
AET6Gv20874200 AET2Gv20558300
